Organism: Virgibacillus chiguensis. Proteins placed by automatic annotation (unreviewed entries).

Sub-pathway: spermidine from putrescine
Step 1 of 1: spermidine synthase (EC 2.5.1.16). Genes: speE (SAMN05421807_105197, A0A1M5RKG6)
  S-adenosyl 3-(methylsulfanyl)propylamine + putrescine = S-methyl-5'-thioadenosine + spermidine + H(+) [RHEA:12721]

Pathway: spermidine biosynthesis (amine and polyamine biosynthesis) in Virgibacillus chiguensis.
